Phagosome - Citrus sinensis (Valencia orange)
KEGG pathway cit04145
Organism: Citrus sinensis (Valencia orange) (Eukaryotes > Plants > Eudicots > Rue family)
Projected from a reference pathway through KEGG orthologs, so not all of it need apply to this organism.
Class: Cellular Processes > Transport and catabolism

Interactions and regulation (reference wiring, genes placed by orthology)
- 102610579 [RAB5A] group (102610579 [RAB5A], 102614189 [RAB5A], 102622088 [RAB5A], 102622418 [RAB5A]) binds 102620738 [PIK3C3].
- 102609040 [RAB7A] group (102609040 [RAB7A], 102613154 [RAB7A], 102618424 [RAB7A], 102621704 [RAB7A]) binds the complex of 102577964 [TUBA] group (102577964 [TUBA], 102606661 [TUBA], 102609137 [TUBA], 102620032 [TUBA], 102620663 [TUBA], 102624506 [TUBA]) + 102577942 [TUBB] group (102577942 [TUBB], 102608054 [TUBB], 102612022 [TUBB], 102612058 [TUBB], 102615364 [TUBB], 102631140 [TUBB]).
- 102577964 [TUBA] group binds 102577942 [TUBB] group.

Genes
- 102620454: dynamin-2A-like isoform X1 [K01528; EC 3.6.5.5]
- 102626565: dynamin-2A-like isoform X2 [K01528; EC 3.6.5.5]
- 102619034: syntaxin-81 [K08492]
- 112497251: syntaxin-81-like [K08492]
- 102607604: 25.3 kDa vesicle transport protein [K08517]
- 102630380: 25.3 kDa vesicle transport protein [K08517]
- 102607631: vacuolar protein sorting-associated protein 9A-like [K20131]
- 102616105: vacuolar protein sorting-associated protein 9A-like [K20131]
- 102610579: ras-related protein RHN1 isoform X1 [K07887]
- 102614189: ras-related protein Rab5A-like isoform X1 [K07887]
- 102622088: ras-related protein RABF1 [K07887]
- 102622418: ras-related protein RABF2a [K07887]
- 102620738: phosphatidylinositol 3-kinase, nodule isoform isoform X1 [K00914; EC 2.7.1.137]
- 102578066: V-type proton ATPase catalytic subunit A [K02145; EC 7.1.2.2]
- 102617516: V-type proton ATPase subunit B 2 [K02147]
- 102618193: V-type proton ATPase subunit C [K02148]
- 102620711: V-type proton ATPase subunit D [K02149]
- 102623652: V-type proton ATPase subunit E2 [K02150]
- 102625807: V-type proton ATPase subunit E [K02150]
- 102609010: V-type proton ATPase subunit F isoform X2 [K02151]
- 102614701: V-type proton ATPase subunit F [K02151]
- 102607458: V-type proton ATPase subunit G [K02152]
- 102612747: V-type proton ATPase subunit G1 [K02152]
- 102606946: V-type proton ATPase subunit E1 [K02153]
- 102620201: V-type proton ATPase subunit A3 [K02154]
- 102628578: V-type proton ATPase subunit A1 [K02154]
- 102623564: V-type proton ATPase subunit D2 [K02146]
- 102631270: V-type proton ATPase subunit H [K02144]
- 102607521: V-type proton ATPase 16 kDa proteolipid subunit [K02155]
- 102610329: V-type proton ATPase 16 kDa proteolipid subunit [K02155]
- 102613840: V-type proton ATPase 16 kDa proteolipid subunit [K02155]
- 102619336: V-type proton ATPase 16 kDa proteolipid subunit [K02155]
- 102611677: V-type proton ATPase subunit c''1 [K03661]
- 102625488: vacuolar fusion protein MON1 homolog isoform X1 [K20195]
- 102611041: vacuolar fusion protein CCZ1 homolog B-like isoform X1 [K27045]
- 102609040: ras-related protein Rab7 [K07897; EC 3.6.5.2]
- 102613154: ras-related protein Rab7 [K07897; EC 3.6.5.2]
- 102618424: ras-related protein RABG3d isoform X1 [K07897; EC 3.6.5.2]
- 102621704: ras-related protein Rab7-like isoform X1 [K07897; EC 3.6.5.2]
- 102608564: uncharacterized protein LOC102608564 [K10418]
- 102608966: uncharacterized protein LOC102608966 [K10418]
- 102615068: dynein light chain 1, cytoplasmic [K10418]
- 102617098: uncharacterized protein LOC102617098 [K10418]
- 102621186: uncharacterized protein LOC102621186 [K10418]
- 102621773: uncharacterized protein LOC102621773 isoform X1 [K10418]
- 102622021: uncharacterized protein LOC102622021 isoform X1 [K10418]
- 102624055: uncharacterized protein LOC102624055 [K10418]
- 102577964: tubulin alpha chain [K07374]
- 102606661: tubulin alpha-2 chain [K07374]
- 102609137: tubulin alpha-1 chain [K07374]
- 102620032: tubulin alpha-1 chain [K07374]
- 102620663: tubulin alpha chain [K07374]
- 102624506: tubulin alpha-3 chain-like [K07374]
- 102577942: tubulin beta chain [K07375]
- 102608054: tubulin beta-5 chain [K07375]
- 102612022: tubulin beta-1 chain [K07375]
- 102612058: tubulin beta chain-like [K07375]
- 102615364: tubulin beta chain [K07375]
- 102631140: tubulin beta chain [K07375]
- 102626538: vacuolar sorting protein 39 isoform X1 [K20183]
- 102608971: vacuolar protein-sorting-associated protein 11 homolog [K20179]
- 102622104: vacuolar protein sorting-associated protein 41 homolog [K20184]
- 102617306: protein VACUOLELESS1 [K20180]
- 102612233: vacuolar sorting protein 18 [K20181]
- 102620292: vacuolar protein-sorting-associated protein 33 homolog [K20182]
- 102608890: putative 1-phosphatidylinositol-3-phosphate 5-kinase FAB1D isoform X1 [K00921; EC 2.7.1.150]
- 102611188: 1-phosphatidylinositol-3-phosphate 5-kinase FAB1A-like [K00921; EC 2.7.1.150]
- 102621815: 1-phosphatidylinositol-3-phosphate 5-kinase FAB1B isoform X1 [K00921; EC 2.7.1.150]
- 102623423: putative 1-phosphatidylinositol-3-phosphate 5-kinase FAB1C isoform X1 [K00921; EC 2.7.1.150]
- 102614215: cathepsin B-like protease 2 [K01363; EC 3.4.22.1]
- 102609105: uncharacterized protein LOC102609105 [K10956]
- 102616382: preprotein translocase subunit SCY1, chloroplastic [K10956]
- 102625854: uncharacterized protein LOC102625854 [K10956]
- 102612513: protein transport protein Sec61 subunit beta [K09481]
- 102621509: protein transport protein Sec61 subunit beta isoform X2 [K09481]
- 102612236: protein transport protein Sec61 subunit gamma [K07342]
- 102608719: calreticulin-3 isoform X2 [K08057]
- 102611212: calreticulin-3-like isoform X1 [K08057]
- 102618403: calreticulin [K08057]
- 102617406: calnexin homolog [K08054]
- 102629392: calnexin homolog 1-like isoform X2 [K08054]
- 102606697: rac-like GTP-binding protein RHO1 [K04392]
- 102608421: rac-like GTP-binding protein ARAC8 isoform X1 [K04392]
- 102612652: rac-like GTP-binding protein 5 [K04392]
- 102618289: rac-like GTP-binding protein RAC2 [K04392]
- 102625805: rac-like GTP-binding protein ARAC7 [K04392]
- 102626063: rac-like GTP-binding protein RAC13 [K04392]
- 102630577: rac-like GTP-binding protein RAC1 [K04392]
- 102619358: beclin-1-like protein [K08334]
- 127901019: beclin-1-like protein [K08334]
- 102614397: vacuolar protein sorting 38 isoform X1 [K21249]
- 102606643: serine/threonine-protein kinase VPS15 isoform X1 [K08333; EC 2.7.11.1]
- 102607691: autophagy-related protein 8C-like [K08341]
- 102611739: autophagy-related protein 8F [K08341]
- 102614048: autophagy-related protein 8F [K08341]
- 102618951: autophagy-related protein 8I [K08341]
- 102622129: autophagy-related protein 8I [K08341]
- 102625155: autophagy-related protein 8C-like [K08341]
- 102627991: autophagy-related protein 8C [K08341]
- 102630051: cysteine protease ATG4 isoform X1 [K08342; EC 3.4.22.-]
- 102615657: autophagy protein 5 isoform X1 [K08339]
- 102628076: ubiquitin-like protein ATG12 [K08336]
- 102610991: autophagy-related protein 16 [K17890]
- 102615652: ubiquitin-like modifier-activating enzyme atg7 [K08337]
- 102615659: autophagy-related protein 3 [K08343]
- 102610304: vesicle-associated membrane protein 727 [K08515]
- 102617911: vesicle-associated membrane protein 721 [K08515]
- 102619388: vesicle-associated membrane protein 711-like [K08515]
- 102622202: vesicle-associated membrane protein 724 [K08515]
- 102623838: vesicle-associated membrane protein 722 [K08515]
- 102624644: vesicle-associated membrane protein 714 [K08515]
- 102627800: putative vesicle-associated membrane protein 726 [K08515]
- 102628925: vesicle-associated membrane protein 711 [K08515]
- 102627580: uncharacterized protein LOC102627580 [K22644]
